DTTP biosynthesis in Methanotorris igneus Kol 5

Class: Pyrimidine metabolism. Proteins placed by automatic annotation (unreviewed entries).

Other members. Genes: thyA (Metig_0173, F6BEZ4)
